MapMan bin: Cell wall organisation > cutin and suberin > cuticular lipid formation > alkane-forming pathway > CER1-CER3 alkane-forming complex > electron supply module > NADH:cytochrome-b5 reductase (CBR)
Species: Populus trichocarpa
Database: MapMan bin assignment (PLAZA 5.0)
Identifier: 21.9.1.7.1.3.1
Parent bin: Cell wall organisation > cutin and suberin > cuticular lipid formation > alkane-forming pathway > CER1-CER3 alkane-forming complex > electron supply module

Genes assigned to this bin (4):
- LOC18102213 (NADH--cytochrome b5 reductase 1-like)
- LOC7469501 (NADH--cytochrome b5 reductase 1)
- LOC7489710 (NADH--cytochrome b5 reductase 1)
- LOC18098045 (NADH--cytochrome b5 reductase 1)
